L-phenylalanine biosynthesis in Lysobacter antibioticus

Class: Amino-acid biosynthesis. Proteins placed by automatic annotation (unreviewed entries).

Sub-pathway: phenylpyruvate from prephenate
Step 1 of 1: prephenate dehydratase (EC 4.2.1.51); chorismate mutase (EC 5.4.99.5). Genes: pheA (LA76x_2258, A0A0S2FA05)
  prephenate + H(+) = 3-phenylpyruvate + CO2 + H2O [RHEA:21648]
  chorismate = prephenate [RHEA:13897]
